One subsystem of 2754725.3 (emmamglass/ProbioticsAndWomensHealth), a genome-scale metabolic model of Corynebacterium incognitum: 8 reactions and 20 genes.
The model file names no subsystems; reactions are grouped by the subsystem or pathway that their identifiers have in BiGG, VMH, KEGG or MetaCyc, so a group may be only a fragment of its pathway.
Gene identifiers with a prefix, such as cee:CENDO_09560, appear to be sequence matches in KEGG and can belong to other species.

- CoA + Triglyceride <-> 1,2-Diacyl-sn-glycerol + Acyl-CoA in the cytosol. Acyl-Coa:1,2-Diacyl-Sn-Glycerol O-Acyltransferase (EC 2.3.1.20), encoded by cee:CENDO_09560 or gor:KTR9_0207 or ccg:CCASEI_13180 or ccg:CCASEI_02075 or car:cauri_2172 or cee:CENDO_01385 or rhu:A3Q40_00508 or gbr:Gbro_0210.
- UDP-glucose + 1,2-Diacyl-sn-glycerol <-> Glcbeta1->3acyl2Gro + UDP in the cytosol. UDPglucose:1,2-diacylglycerol 3-D-glucosyltransferase (EC 2.4.1.157, 2.4.1.336), encoded by cthe:Chro_4892.
- H2O + 1,2-Diacyl-sn-glycerol <-> Carboxylic acid + Glyceride + H+ in the cytosol. Diacylglycerol Acylhydrolase (EC 3.1.1.3, 3.1.1.79), encoded by mab:MAB_4351 or ccj:UL81_00365.
- ATP + 1,2-Diacyl-sn-glycerol <-> 1,2-diacyl-sn-glycerol 3-phosphate + ADP + H+ in the cytosol. ATP:1,2-diacylglycerol 3-phosphotransferase (EC 2.7.1.107), encoded by apr:Apre_0330 or bcn:Bcen_1660 or azz:DEW08_09995.
- H2O + Triglyceride <-> 1,2-Diacyl-sn-glycerol + Fatty acid + H+ in the cytosol. Triacylglycerol acylhydrolase (EC 3.1.1.3), encoded by mab:MAB_4351 or ccj:UL81_00365.
- D-Glyceraldehyde + H2O + NAD -> Glycerate + NADH + 2 H+ in the cytosol. D-Glyceraldehyde:Nad+ Oxidoreductase (EC 1.2.1.3), encoded by sld:T261_0279 or bme:BMEII0141.
- Glycerol-3-phosphate + H2O -> Glycerol + Phosphate in the cytosol. Sn-Glycerol-3-Phosphate Phosphohydrolase (EC 3.1.3.21), encoded by cee:CENDO_05500 or sace:GIY23_11315 or gta:BCM27_14350.
- ATP + Glycerol <-> ADP + H+ + Glycerol-3-phosphate in the cytosol. ATP:glycerol 3-phosphotransferase (EC 2.7.1.30), encoded by ccg:CCASEI_13240.

Genes: cee:CENDO_09560, gor:KTR9_0207, ccg:CCASEI_13180, ccg:CCASEI_02075, car:cauri_2172, cee:CENDO_01385, rhu:A3Q40_00508, gbr:Gbro_0210, cee:CENDO_05500, sace:GIY23_11315, gta:BCM27_14350, cthe:Chro_4892, mab:MAB_4351, ccj:UL81_00365, sld:T261_0279, bme:BMEII0141, ccg:CCASEI_13240, apr:Apre_0330, bcn:Bcen_1660, azz:DEW08_09995

Subsystem: Glycerolipid metabolism